Secologanin and strictosidine biosynthesis

Organism: Vigna angularis
Source: Plant Reactome R-VAN-1119438; GO: terpenoid biosynthetic process (GO:0016114)

Inferred computationally, by protein orthology, from the curated rice pathway; names of forms and residue numbers follow that pathway's proteins.

Part of: Secondary metabolism

Steps in order:

Step 1: Aromatic-L-amino-acid decarboxylase
Equation: L-Trp -> CO2 + tryptamine
Compartment: cytosol
Enzyme or catalyst: Tryptophan decarboxylase, aromatic-L-amino-acid decarboxylase activity (EC 4.1.1.28)
Where:
  L-Trp = L-tryptophan zwitterion
  Tryptophan decarboxylase = any of LOC108341600, LR48_Vigan967s005100
Next: step 2
Leads on, in another pathway, to: tryptamine+H2O+O2->ammonia+indole acetaldehyde+H2O2 (in IAA biosynthesis I); tryptamine+O2+NADPH->N-hydroxyl-tryptamine+H2O+NADP+ (in IAA biosynthesis I)

Step 2: Strictosidine synthase
Equation: tryptamine + secologanin -> strictosidine + H2O
Compartment: cytosol
Enzyme or catalyst: strictosidine synthase, strictosidine synthase activity (EC 3.5.99.13)
Where:
  strictosidine = 3alpha(S)-strictosidine
  strictosidine synthase = any of LOC108339084, LOC108346862, LOC108340835, LOC108333587, LOC108331076, LOC108327117

Members (8): LOC108327117, LOC108331076, LOC108333587, LOC108339084, LOC108340835, LOC108341600, LOC108346862, LR48_Vigan967s005100